Organism: Streptomyces tirandamycinicus. Proteins placed by automatic annotation (unreviewed entries).

Sub-pathway: L-homoserine from L-aspartate
Step 1 of 3: aspartate kinase (EC 2.7.2.4). Genes: DDW44_15970 (A0A2S1SUN1)
  L-aspartate + ATP = 4-phospho-L-aspartate + ADP [RHEA:23776]
Step 2 of 3: aspartate-semialdehyde dehydrogenase (EC 1.2.1.11). Genes: asd (DDW44_08485, A0A2S1SQY0), DDW44_15975 (A0A2S1SUM3)
  L-aspartate 4-semialdehyde + phosphate + NADP(+) = 4-phospho-L-aspartate + NADPH + H(+) [RHEA:24284]
Step 3 of 3: homoserine dehydrogenase (EC 1.1.1.3). Genes: DDW44_20955 (A0A2S1SX35)
  L-homoserine + NAD(+) = L-aspartate 4-semialdehyde + NADH + H(+) [RHEA:15757]
  L-homoserine + NADP(+) = L-aspartate 4-semialdehyde + NADPH + H(+) [RHEA:15761]

Sub-pathway: L-methionine from L-homocysteine (MetE route)
Step 1 of 1: 5-methyltetrahydropteroyltriglutamate--homocysteine S-methyltransferase (EC 2.1.1.14). Genes: metE (DDW44_25475, A0A2S1SZC9)
  5-methyltetrahydropteroyltri-L-glutamate + L-homocysteine = tetrahydropteroyltri-L-glutamate + L-methionine [RHEA:21196]

Sub-pathway: L-methionine from L-homocysteine (MetH route)
Step 1 of 1: methionine synthase (EC 2.1.1.13). Genes: metH (DDW44_02315, A0A2S1SMX6)
  (6S)-5-methyl-5,6,7,8-tetrahydrofolate + L-homocysteine = (6S)-5,6,7,8-tetrahydrofolate + L-methionine [RHEA:11172]

Pathway: L-methionine biosynthesis via de novo pathway (amino-acid biosynthesis) in Streptomyces tirandamycinicus.
